L-cysteine biosynthesis in Bacillus aquiflavi

Class: Amino-acid biosynthesis. Proteins placed by automatic annotation (unreviewed entries).

Sub-pathway: L-cysteine from L-serine
Step 1 of 2: serine O-acetyltransferase (EC 2.3.1.30). Genes: cysE (G4D64_07120, A0A6B3VSN6)
  L-serine + acetyl-CoA = O-acetyl-L-serine + CoA [RHEA:24560]
Step 2 of 2: cysteine synthase (EC 2.5.1.47). Genes: cysK (G4D64_00285, A0A6B3VWT4), cysK (G4D64_14975, A0A6B3W465)
  O-acetyl-L-serine + hydrogen sulfide = L-cysteine + acetate [RHEA:14829]
